L-threonine biosynthesis in Synchytrium microbalum

Class: Amino-acid biosynthesis. Proteins placed by automatic annotation (unreviewed entries).

Sub-pathway: L-threonine from L-aspartate
Step 3 of 5: homoserine dehydrogenase (EC 1.1.1.3). Genes: HOM6 (SmJEL517_g02396, A0A507C6S7)
  L-homoserine + NADP(+) = L-aspartate 4-semialdehyde + NADPH + H(+) [RHEA:15761]
Step 4 of 5: homoserine kinase (EC 2.7.1.39). Genes: THR1 (SmJEL517_g05933, A0A507BS69)
  L-homoserine + ATP = O-phospho-L-homoserine + ADP + H(+) [RHEA:13985]

Not placed at a step:
Other members. Genes: SmJEL517_g01779 (A0A507C8S0)
